Glutathione biosynthesis in Flagellimonas lutaonensis

Class: Sulfur metabolism. Proteins placed by automatic annotation (unreviewed entries).

Sub-pathway: glutathione from L-cysteine and L-glutamate
Step 2 of 2: glutathione synthase (EC 6.3.2.3). Genes: gshB (VC82_2868, A0A0D5YWZ7)
  gamma-L-glutamyl-L-cysteine + glycine + ATP = glutathione + ADP + phosphate + H(+) [RHEA:13557]
